A KEGG organism pathway
Organism: Acidithiobacillus ferrivorans (Prokaryotes > Bacteria > other Pseudomonadota > Acidithiobacillus)
Genes are placed on KEGG's reference pathway by orthology. The organism may not use every step.

[Reaction sequence 1 (genes listed for only part of it)]
1. UDP-N-acetyl-alpha-D-glucosamine => UDP-3-O-(3-hydroxytetradecanoyl)-N-acetylglucosamine. (3R)-3-Hydroxytetradecanoyl-[acyl-carrier protein] + UDP-N-acetyl-alpha-D-glucosamine <=> Acyl-carrier protein + UDP-3-O-(3-hydroxytetradecanoyl)-N-acetylglucosamine (R04567, EC 2.3.1.129). Catalysed by UDP-N-acetylglucosamine acyltransferase: Acife_1308.
2. UDP-3-O-(3-hydroxytetradecanoyl)-N-acetylglucosamine => UDP-3-O-(3-hydroxytetradecanoyl)-D-glucosamine. UDP-3-O-(3-hydroxytetradecanoyl)-N-acetylglucosamine + H2O <=> UDP-3-O-(3-hydroxytetradecanoyl)-D-glucosamine + Acetate (R04587, EC 3.5.1.108). Catalysed by UDP-3-O-[3-hydroxymyristoyl] N-acetylglucosamine deacetylase: Acife_2805.
3. UDP-3-O-(3-hydroxytetradecanoyl)-D-glucosamine => UDP-2,3-bis(3-hydroxytetradecanoyl)glucosamine. UDP-3-O-(3-hydroxytetradecanoyl)-D-glucosamine + (3R)-3-Hydroxytetradecanoyl-[acyl-carrier protein] <=> UDP-2,3-bis(3-hydroxytetradecanoyl)glucosamine + Acyl-carrier protein (R04550, EC 2.3.1.191). Catalysed by UDP-3-O-[3-hydroxymyristoyl] glucosamine N-acyltransferase: Acife_1306.
4. UDP-2,3-bis(3-hydroxytetradecanoyl)glucosamine => Lipid X. UDP-2,3-bis(3-hydroxytetradecanoyl)glucosamine + H2O <=> UMP + Lipid X (R04549, EC 3.6.1.54). Catalysed by UDP-2,3-diacylglucosamine hydrolase: Acife_1691.
5. UDP-2,3-bis(3-hydroxytetradecanoyl)glucosamine + Lipid X => Lipid A disaccharide. UDP-2,3-bis(3-hydroxytetradecanoyl)glucosamine + Lipid X <=> UDP + Lipid A disaccharide (R04606, EC 2.4.1.182). Catalysed by lipid-A-disaccharide synthase: Acife_1311.
6. Lipid A disaccharide => 2,3,2'3'-Tetrakis(3-hydroxytetradecanoyl)-D-glucosaminyl-1,6-beta-D-glucosamine 1,4'-bisphosphate. ATP + Lipid A disaccharide <=> ADP + 2,3,2'3'-Tetrakis(3-hydroxytetradecanoyl)-D-glucosaminyl-1,6-beta-D-glucosamine 1,4'-bisphosphate (R04657, EC 2.7.1.130). Catalysed by tetraacyldisaccharide 4'-kinase: Acife_0935.
7. 2,3,2'3'-Tetrakis(3-hydroxytetradecanoyl)-D-glucosaminyl-1,6-beta-D-glucosamine 1,4'-bisphosphate => 3-Deoxy-D-manno-octulosonyl-lipid IV(A). 2,3,2'3'-Tetrakis(3-hydroxytetradecanoyl)-D-glucosaminyl-1,6-beta-D-glucosamine 1,4'-bisphosphate + CMP-3-deoxy-D-manno-octulosonate <=> 3-Deoxy-D-manno-octulosonyl-lipid IV(A) + CMP (R04658, EC 2.4.99.12). Catalysed by 3-deoxy-D-manno-octulosonic-acid transferase: Acife_2791.
8. 3-Deoxy-D-manno-octulosonyl-lipid IV(A) => KDO2-lipid IVA. 3-Deoxy-D-manno-octulosonyl-lipid IV(A) + CMP-3-deoxy-D-manno-octulosonate <=> KDO2-lipid IVA + CMP (R05074, EC 2.4.99.13). Catalysed by 3-deoxy-D-manno-octulosonic-acid transferase: Acife_2791.
9. KDO2-lipid IVA => Lauroyl-KDO2-lipid IV(A). Reaction R05146. No gene is listed for this step.
10. Lauroyl-KDO2-lipid IV(A) => KDO2-lipid A. Reaction R05075. No gene is listed for this step.

[Further reactions]
  3-Deoxy-D-manno-octulosonyl-lipid IV(A) + CMP-3-deoxy-D-manno-octulosonate <=> Di[3-deoxy-D-manno-octulosonyl]-lipid IV(A) + CMP (R06285, EC 2.4.99.13). Catalysed by 3-deoxy-D-manno-octulosonic-acid transferase: Acife_2791.

[Other genes on the map]
  Acife_0117: lipid
  Acife_2790: lipid
  Acife_2769: Lipid
  Acife_2793: lipopolysaccharide heptosyltransferase I [K02841; EC 2.4.99.23]
  Acife_0075: lipopolysaccharide heptosyltransferase II [K02843; EC 2.4.99.24]
  Acife_2795: O-antigen polymerase family protein [K02847; EC 2.4.99.26]

The pathway described above: Lipopolysaccharide biosynthesis - Acidithiobacillus ferrivorans
KEGG pathway afi00540
Class: Metabolism > Glycan biosynthesis and metabolism
